Coenzyme A biosynthesis in Streptomyces chattanoogensis

Class: Cofactor biosynthesis. Proteins placed by automatic annotation (unreviewed entries).

Sub-pathway: CoA from (R)-pantothenate
Step 1 of 5: pantothenate kinase (EC 2.7.1.33). Genes: coaA (ADL29_20785, A0A0N0GYV1), coaX (ADL29_05975, A0A0N0H366)
  (R)-pantothenate + ATP = (R)-4'-phosphopantothenate + ADP + H(+) [RHEA:16373]
Step 3 of 5: phosphopantothenoylcysteine decarboxylase (EC 4.1.1.36); phosphopantothenate--cysteine ligase (CTP) (EC 6.3.2.5). Genes: coaBC (ADL29_11185, A0A0N0H1F3)
  N-[(R)-4-phosphopantothenoyl]-L-cysteine + H(+) = (R)-4'-phosphopantetheine + CO2 [RHEA:16793]
  (R)-4'-phosphopantothenate + L-cysteine + CTP = N-[(R)-4-phosphopantothenoyl]-L-cysteine + CMP + diphosphate + H(+) [RHEA:19397]
Step 4 of 5: pantetheine-phosphate adenylyltransferase (EC 2.7.7.3). Genes: coaD (ADL29_03120, A0A0N0Y372)
  (R)-4'-phosphopantetheine + ATP + H(+) = 3'-dephospho-CoA + diphosphate [RHEA:19801]
Step 5 of 5: dephospho-CoA kinase (EC 2.7.1.24). Genes: coaE (ADL29_34055, A0A0N0GVT1)
  3'-dephospho-CoA + ATP = ADP + CoA + H(+) [RHEA:18245]
